A KEGG organism pathway
Organism: Tuanshanicoccus yangjingiae (Prokaryotes > Bacteria > Bacilli > Tuanshanicoccus)
The steps and any description are KEGG's general ones. This genome's genes are matched to them by orthology.
Only part of this genome's gene assignments is listed here.

Reactions
L-Asparagine => L-Asparaginyl-tRNA(Asn). ATP + L-Asparagine + tRNA(Asn) <=> AMP + Diphosphate + L-Asparaginyl-tRNA(Asn) (R03648, EC 6.1.1.22). Catalysed by asparaginyl-tRNA synthetase: asnS (JDW14_05705).
L-Asparaginyl-tRNA(Asn) => L-Aspartyl-tRNA(Asn). L-Asparaginyl-tRNA(Asn) + L-Glutamate + Orthophosphate + ADP <=> L-Aspartyl-tRNA(Asn) + L-Glutamine + ATP + H2O (R04212, EC 6.3.5.6). Catalysed by aspartyl-tRNA(Asn)/glutamyl-tRNA(Gln) amidotransferase subunit B: gatB (JDW14_06615); aspartyl-tRNA(Asn)/glutamyl-tRNA(Gln) amidotransferase subunit C: gatC (JDW14_06625).
L-Glutamate => L-Glutamyl-tRNA(Gln). ATP + L-Glutamate + tRNA(Gln) <=> AMP + Diphosphate + L-Glutamyl-tRNA(Gln) (R03651, EC 6.1.1.24). Catalysed by nondiscriminating glutamyl-tRNA synthetase: JDW14_00225.
Glutaminyl-tRNA => L-Glutamyl-tRNA(Gln). Glutaminyl-tRNA + L-Glutamate + Orthophosphate + ADP <=> L-Glutamyl-tRNA(Gln) + L-Glutamine + ATP + H2O (R03905, EC 6.3.5.7). Catalysed by aspartyl-tRNA(Asn)/glutamyl-tRNA(Gln) amidotransferase subunit B: gatB; aspartyl-tRNA(Asn)/glutamyl-tRNA(Gln) amidotransferase subunit C: gatC.
Glycine => Glycyl-tRNA(Gly). ATP + Glycine + tRNA(Gly) <=> AMP + Diphosphate + Glycyl-tRNA(Gly) (R03654, EC 6.1.1.14). Catalysed by glycyl-tRNA synthetase alpha chain: glyQ (JDW14_06385); glycyl-tRNA synthetase beta chain: JDW14_06380.
L-Isoleucine => L-Isoleucyl-tRNA(Ile). ATP + L-Isoleucine + tRNA(Ile) <=> AMP + Diphosphate + L-Isoleucyl-tRNA(Ile) (R03656, EC 6.1.1.5). Catalysed by isoleucyl-tRNA synthetase: ileS (JDW14_03870).
L-Lysine => L-Lysyl-tRNA. ATP + L-Lysine + tRNA(Lys) <=> AMP + Diphosphate + L-Lysyl-tRNA (R03658, EC 6.1.1.6). Catalysed by lysyl-tRNA synthetase, class II: lysS (JDW14_07940).
L-Phenylalanine => L-Phenylalanyl-tRNA(Phe). ATP + L-Phenylalanine + tRNA(Phe) <=> AMP + Diphosphate + L-Phenylalanyl-tRNA(Phe) (R03660, EC 6.1.1.20). Catalysed by phenylalanyl-tRNA synthetase alpha chain: pheS (JDW14_02280).
L-Serine => L-Seryl-tRNA(Ser). ATP + L-Serine + tRNA(Ser) <=> AMP + Diphosphate + L-Seryl-tRNA(Ser) (R03662, EC 6.1.1.11). Catalysed by seryl-tRNA synthetase: serS (JDW14_02235).
L-Threonine => L-Threonyl-tRNA(Thr). ATP + L-Threonine + tRNA(Thr) <=> AMP + Diphosphate + L-Threonyl-tRNA(Thr) (R03663, EC 6.1.1.3). Catalysed by threonyl-tRNA synthetase: thrS (JDW14_08055).
L-Tryptophan => L-Tryptophanyl-tRNA(Trp). ATP + L-Tryptophan + tRNA(Trp) <=> AMP + Diphosphate + L-Tryptophanyl-tRNA(Trp) (R03664, EC 6.1.1.2). Catalysed by tryptophanyl-tRNA synthetase: trpS (JDW14_01710).
L-Aspartate => L-Aspartyl-tRNA(Asp). tRNA(Asp) + L-Aspartate + ATP <=> L-Aspartyl-tRNA(Asp) + Diphosphate + AMP (R05577, EC 6.1.1.12). Catalysed by aspartyl-tRNA synthetase: aspS (JDW14_06455).
L-Glutamate => L-Glutamyl-tRNA(Glu). tRNA(Glu) + L-Glutamate + ATP <=> L-Glutamyl-tRNA(Glu) + Diphosphate + AMP (R05578, EC 6.1.1.24). Catalysed by nondiscriminating glutamyl-tRNA synthetase: JDW14_00225.
L-Serine => L-Seryl-tRNA(Sec). ATP + L-Serine + tRNA(Sec) <=> AMP + Diphosphate + L-Seryl-tRNA(Sec) (R08218, EC 6.1.1.11). Catalysed by seryl-tRNA synthetase: serS.

Other genes on the map
JDW14_07435: tRNA-Tyr [K14236]

This pathway is Aminoacyl-tRNA biosynthesis - Tuanshanicoccus yangjingiae.
KEGG pathway tya00970
Class: Genetic Information Processing > Translation
